UDP-alpha-D-glucuronate biosynthesis in Leersia perrieri

Class: Nucleotide-sugar biosynthesis. Proteins placed by automatic annotation (unreviewed entries).

Sub-pathway: UDP-alpha-D-glucuronate from UDP-alpha-D-glucose
Step 1 of 1: UDP-glucose 6-dehydrogenase (EC 1.1.1.22). Genes: LPERR02G15450 (A0A0D9VGP8), LPERR03G18830 (A0A0D9VVF3), LPERR03G21180 (A0A0D9VW84), LPERR03G29180 (A0A0D9VZ79), LPERR12G09010 (A0A0D9XZ07)
  UDP-alpha-D-glucose + 2 NAD(+) + H2O = UDP-alpha-D-glucuronate + 2 NADH + 3 H(+) [RHEA:23596]
